One carbon pool by folate in Plantibacter sp. Leaf1
Subsystem of Plantibacter_sp__Leaf1_SEED_model (roschlec/phdproject), a genome-scale metabolic model of Plantibacter sp. Leaf1. It holds 10 reactions and 13 genes.
The model file names no subsystems; reactions are grouped by the subsystem or pathway that their identifiers have in BiGG, VMH, KEGG or MetaCyc, so a group may be only a fragment of its pathway.

1. 5,10-methylenetetrahydrofolate:NADP+ oxidoreductase, EC 1.5.1.5
   NADP + 5-10-Methylenetetrahydrofolate <=> NADPH + 5-10-Methenyltetrahydrofolate  (cytosol_0)
   Genes: fig|1735669.4.peg.2304 and fig|1735669.4.peg.2304

2. 5,10-Methenyltetrahydrofolate 5-hydrolase(decyclizing), EC 3.5.4.9
   H2O + 5-10-Methenyltetrahydrofolate <=> H+ + 10-Formyltetrahydrofolate  (cytosol_0)
   Genes: fig|1735669.4.peg.2304 and fig|1735669.4.peg.2304

3. 5-Formiminotetrahydrofolate ammonia-lyase (cyclizing), EC 4.3.1.4
   NH3 + 5-10-Methenyltetrahydrofolate => 2 H+ + 5-Formiminotetrahydrofolate  (cytosol_0)
   Genes: fig|1735669.4.peg.1624

4. rxn03005, EC 2.1.2.2
   2 H+ + Tetrahydrofolate + N-Formyl-GAR <=> H2O + 5-10-Methenyltetrahydrofolate + GAR  (cytosol_0)
   Genes: fig|1735669.4.peg.2343 or fig|1735669.4.peg.3393

5. S Aminomethyldihydrolipoylprotein 6S tetrahydrofolate aminomethyltransferase ammonia forming, EC 2.1.2.10
   H2O + 5-10-Methenyltetrahydrofolate <=> H+ + 5-Formyltetrahydrofolate  (cytosol_0)
   Genes: fig|1735669.4.peg.2343 or fig|1735669.4.peg.3393

6. 5-Formyltetrahydrofolate:L-glutamate N-formiminotransferase, EC 2.1.2.5
   L-Glutamate + 5-Formyltetrahydrofolate <=> H+ + Tetrahydrofolate + N-Formyl-L-glutamate  (cytosol_0)
   Genes: fig|1735669.4.peg.1507

7. 5,6,7,8-Tetrahydrofolate:NADP+ oxidoreductase, EC 1.5.1.3
   NADP + Tetrahydrofolate <=> NADPH + H+ + Dihydrofolate  (cytosol_0)
   Genes: fig|1735669.4.peg.995 or fig|1735669.4.peg.1743 or fig|1735669.4.peg.973 or fig|1735669.4.peg.546 or fig|1735669.4.peg.1288 or fig|1735669.4.peg.1329 or fig|1735669.4.peg.784

8. Dihydrofolate:NADP+ oxidoreductase, EC 1.5.1.3
   NADP + Dihydrofolate <=> NADPH + H+ + Folate  (cytosol_0)
   Genes: fig|1735669.4.peg.1329 or fig|1735669.4.peg.784 or fig|1735669.4.peg.1288 or fig|1735669.4.peg.973 or fig|1735669.4.peg.546 or fig|1735669.4.peg.995 or fig|1735669.4.peg.1743

9. 5-Formyltetrahydrofolate cyclo-ligase (ADP-forming), EC 6.3.3.2
   ATP + 5-Formyltetrahydrofolate => ADP + Phosphate + 5-10-Methenyltetrahydrofolate  (cytosol_0)
   Genes: fig|1735669.4.peg.2230

10. 5-methyltetrahydrofolate:NADP+ oxidoreductase, EC 1.5.1.20
   5-10-Methylenetetrahydrofolate + H+ + NADPH => NADP + 5-Methyltetrahydrofolate  (cytosol_0)
   Genes: unknown gene